Alteromonas macleodii isolate Alteromonas macleodii BGP6
========================================================

Carbohydrate-active enzymes of this genome, by CAZy family (locus or protein name [GenBank protein]).
Taxonomy ID: 28108
Lineage: cellular organisms; Bacteria; Pseudomonadati; Pseudomonadota; Gammaproteobacteria; Alteromonadales; Alteromonadaceae; Alteromonas/Salinimonas group; Alteromonas
Glycoside Hydrolases (GH) in 49 proteins; GlycosylTransferases (GT) in 45 proteins; Polysaccharide Lyases (PL) in 8 proteins; Carbohydrate Esterases (CE) in 8 proteins; Carbohydrate-Binding Modules (CBM) in 11 proteins

GH1 (2): ALTBGP6_04039 [CAI3969939.1]; ALTBGP6_03779 [CAI3968682.1]
GH2 (1): ALTBGP6_00277 [CAI3927469.1]
GH3 (4): ALTBGP6_03970 [CAI3969643.1]; ALTBGP6_00512 [CAI3931344.1]; ALTBGP6_01651 [CAI3950167.1]; ALTBGP6_03777 [CAI3968672.1]
GH8 (1): ALTBGP6_03373 [CAI3966705.1]
GH10 (1): ALTBGP6_03963 [CAI3969608.1]
GH11 (1): ALTBGP6_03974 [CAI3969664.1]
GH13 (9): ALTBGP6_02007 [CAI3956059.1]; ALTBGP6_02004 [CAI3956015.1]; ALTBGP6_00867 [CAI3937383.1]; ALTBGP6_02005 [CAI3956024.1]; ALTBGP6_02306 [CAI3960657.1]; ALTBGP6_03693 [CAI3968256.1]; ALTBGP6_02487 [CAI3962348.1]; ALTBGP6_02224 [CAI3959471.1]; ALTBGP6_02578 [CAI3962839.1]
GH16 (1): ALTBGP6_03773 [CAI3968652.1]
GH20 (1): ALTBGP6_02965 [CAI3964702.1]
GH23 (2): ALTBGP6_00548 [CAI3931976.1]; ALTBGP6_01028 [CAI3940097.1]
GH23+CBM50+CBM50+CBM50 (1): ALTBGP6_02474 [CAI3962270.1]
GH28 (2): ALTBGP6_02431 [CAI3961986.1]; ALTBGP6_02925 [CAI3964502.1]
GH31 (2): ALTBGP6_03913 [CAI3969360.1]; ALTBGP6_03769 [CAI3968632.1]
GH36 (1): ALTBGP6_00240 [CAI3926833.1]
GH37 (1): ALTBGP6_00332 [CAI3928403.1]
GH43 (1): ALTBGP6_03959 [CAI3969588.1]
GH51 (1): ALTBGP6_03975 [CAI3969669.1]
GH73 (1): ALTBGP6_01049 [CAI3940435.1]
GH77 (1): ALTBGP6_02392 [CAI3961692.1]
GH97 (1): ALTBGP6_02863 [CAI3964191.1]
GH103 (2): ALTBGP6_02562 [CAI3962759.1]; ALTBGP6_00384 [CAI3929219.1]
GH105 (1): ALTBGP6_02430 [CAI3961979.1]
GH115 (1): ALTBGP6_03960 [CAI3969593.1]
GH171 (1): ALTBGP6_00514 [CAI3931379.1]
GH186 (1): ALTBGP6_03938 [CAI3969485.1]
GHnc (5): ALTBGP6_02122 [CAI3957976.1]; ALTBGP6_03905 [CAI3969320.1]; ALTBGP6_01221 [CAI3943330.1]; ALTBGP6_01887 [CAI3954038.1]; ALTBGP6_01741 [CAI3951649.1]
GT1 (1): ALTBGP6_00209 [CAI3926295.1]
GT2 (15): ALTBGP6_03493 [CAI3967271.1]; ALTBGP6_00983 [CAI3939368.1]; ALTBGP6_02824 [CAI3963997.1]; ALTBGP6_03509 [CAI3967347.1]; ALTBGP6_00984 [CAI3939385.1]; ALTBGP6_01061 [CAI3940646.1]; ALTBGP6_01060 [CAI3940629.1]; ALTBGP6_03937 [CAI3969480.1]; ALTBGP6_03517 [CAI3967387.1]; ALTBGP6_01636 [CAI3949917.1]; ALTBGP6_02816 [CAI3963957.1]; ALTBGP6_00764 [CAI3935646.1]; ALTBGP6_03375 [CAI3966715.1]; ALTBGP6_01637 [CAI3949935.1]; ALTBGP6_04144 [CAI3970550.1]
GT4 (13): ALTBGP6_01639 [CAI3949971.1]; ALTBGP6_01063 [CAI3940680.1]; ALTBGP6_00371 [CAI3928994.1]; ALTBGP6_01643 [CAI3950041.1]; ALTBGP6_01644 [CAI3950058.1]; ALTBGP6_02818 [CAI3963967.1]; ALTBGP6_03516 [CAI3967382.1]; ALTBGP6_02814 [CAI3963947.1]; ALTBGP6_01631 [CAI3949830.1]; ALTBGP6_02822 [CAI3963987.1]; ALTBGP6_01634 [CAI3949883.1]; ALTBGP6_02832 [CAI3964037.1]; ALTBGP6_03122 [CAI3965480.1]
GT5 (1): ALTBGP6_00280 [CAI3927523.1]
GT19 (1): ALTBGP6_01018 [CAI3939922.1]
GT28 (1): ALTBGP6_03027 [CAI3965004.1]
GT30 (1): ALTBGP6_00372 [CAI3929011.1]
GT35 (1): ALTBGP6_01548 [CAI3948413.1]
GT51 (2): ALTBGP6_00427 [CAI3929975.1]; ALTBGP6_00385 [CAI3929239.1]
GT81 (1): ALTBGP6_02223 [CAI3959455.1]
GT119 (2): ALTBGP6_03028 [CAI3965009.1]; ALTBGP6_01888 [CAI3954057.1]
GT121 (1): ALTBGP6_02833 [CAI3964042.1]
GTnc (5): ALTBGP6_01080 (fragment) [CAI3940963.1]; ALTBGP6_01665 [CAI3950402.1]; ALTBGP6_02410 [CAI3961840.1]; ALTBGP6_02825 [CAI3964002.1]; ALTBGP6_03504 (fragment) [CAI3967322.1]
PL1 (2): ALTBGP6_03878 [CAI3969185.1]; ALTBGP6_00890 [CAI3937763.1]
PL6 (2): ALTBGP6_00944 [CAI3938670.1]; ALTBGP6_00953 [CAI3938828.1]
PL7 (1): ALTBGP6_00954 [CAI3938845.1]
PL17 (1): ALTBGP6_00945 [CAI3938687.1]
CE4 (1): ALTBGP6_01590 [CAI3949133.1]
CE8 (1): ALTBGP6_02432 [CAI3961992.1]
CE8+PL1 (1): ALTBGP6_03880 [CAI3969195.1]
CE9 (2): ALTBGP6_00880 [CAI3937601.1]; ALTBGP6_02962 [CAI3964687.1]
CE11 (1): ALTBGP6_03021 [CAI3964973.1]
CE12 (1): ALTBGP6_02427 [CAI3961958.1]
CE20 (1): ALTBGP6_03961 [CAI3969598.1]
CBM32+PL7 (1): ALTBGP6_00951 [CAI3938793.1]
CBM41+CBM48+GH13 (1): ALTBGP6_02000 [CAI3955943.1]
CBM48+GH13 (2): ALTBGP6_02391 [CAI3961683.1]; ALTBGP6_02390 [CAI3961674.1]
CBM50 (3): ALTBGP6_00023 [CAI3923300.1]; ALTBGP6_03728 [CAI3968426.1]; ALTBGP6_00561 [CAI3932199.1]
CBMnc (2): ALTBGP6_03514 [CAI3967372.1]; ALTBGP6_03906 [CAI3969325.1]